Path2Models BMID000000141600: Valine, leucine and isoleucine degradation
Organism: Pyrobaculum aerophilum (strain ATCC 51768 / IM2 / DSM 7523 / JCM 9630 / NBRC 100827)
18 reactions and 29 genes.
The model assigns no subsystems; reactions are grouped by the KEGG pathway of their KEGG reaction, so a group may be only a fragment of its pathway. Arrows are two-way because the pipeline did not curate directions.

- H(+) + CoA + (3S)-3-hydroxy-3-methylglutaryl-CoA(5-) <-> acetoacetyl-CoA(4-) + H2O + acetyl-CoA(4-) in the intracellular. acetyl-CoA:acetoacetyl-CoA C-acetyltransferase (thioester-hydrolysing, carboxymethyl-forming) (EC 2.3.3.10, 4.1.3.5), encoded by PAE_RS07220 [PAE2185].
- CoA + acetoacetyl-CoA(4-) <-> 2 acetyl-CoA(4-) in the intracellular. Acetyl-CoA:acetyl-CoA C-acetyltransferase (EC 2.3.1.16, 2.3.1.9), encoded by PAE_RS03980 [PAE1220] or PAE_RS04515 [PAE1377] or PAE_RS08330 [PAE2486] or PAE_RS08335 [PAE2488] or PAE_RS12525 [PAE3656].
- CoA + 2-methylacetoacetyl-CoA(4-) <-> acetyl-CoA(4-) + propionyl-CoA(4-) in the intracellular. acetyl-CoA:propanoyl-CoA 2-C-acetyltransferase (EC 2.3.1.16, 2.3.1.9), encoded by PAE_RS07210 [PAE2183] or PAE_RS08270 [PAE2471].
- AH2 + methacrylyl-CoA <-> isobutyryl-CoA + an oxidized electron acceptor in the intracellular. 2-methylpropanoyl-CoA:(acceptor) 2,3-oxidoreductase (EC 1.3.8.1, 1.3.8.7, 1.3.99.-, 1.3.99.12), encoded by PAE_RS06790 [PAE2070].
- AH2 + 2-methylbut-2-enoyl-CoA <-> 2-methylbutanoyl-CoA + an oxidized electron acceptor in the intracellular. (S)-2-methylbutanoyl-CoA:acceptor 2,3-oxidoreductase (EC 1.3.8.1, 1.3.8.7, 1.3.99.12, 1.3.99.2, 1.3.99.3), encoded by PAE_RS06790 [PAE2070].
- dihydrolipoylprotein + 2-methylbutanoyl-CoA <-> CoA + [Dihydrolipoyllysine-residue (2-methylpropanoyl)transferase] S-(2-methylbutanoyl)dihydrolipoyllysine in the intracellular. (S)-2-methylbutanoyl-CoA:enzyme N6-(dihydrolipoyl)lysine S-(2-methylbutanoyl)transferase (EC 2.3.1.168), encoded by lpdA [PAE2649].
- H(+) + [Dihydrolipoyllysine-residue (2-methylpropanoyl)transferase] S-(2-methylbutanoyl)dihydrolipoyllysine + Thiamine diphosphate <-> 2-Methyl-1-hydroxybutyl-TPP + Enzyme N6-(lipoyl)lysine in the intracellular. R07604 (EC 1.2.4.4), encoded by lpdA [PAE2649].
- 2 H(+) + (S)-3-methyl-2-oxovalerate + Thiamine diphosphate <-> CO(2) + 2-Methyl-1-hydroxybutyl-TPP in the intracellular. R07603 (EC 1.2.4.4), encoded by lpdA [PAE2649].
- H(+) + NADH(2-) + Enzyme N6-(lipoyl)lysine <-> dihydrolipoylprotein + NAD(+) in the intracellular. enzyme N6-(dihydrolipoyl)lysine:NAD+ oxidoreductase (EC 1.8.1.4), encoded by lpdA [PAE2649] or PAE_RS03055 [PAE0938] or PAE_RS03060 [PAE0939] or PAE_RS05085 [PAE1558] or PAE_RS05090 [PAE1559] or PAE_RS09160 [PAE2736] or PAE_RS09165 [PAE2737] or PAE_RS08835 [PAE2644] or PAE_RS08840 [PAE2646] or PAE_RS08845 [PAE2648] or PAE_RS03415 [PAE1040] or PAE_RS03420 [PAE1041] or PAE_RS03425 [PAE1042] or porB [PAE1043] or porB [PAE3274] or PAE_RS11190 [PAE3275] or PAE_RS11195 [PAE3276] or PAE_RS11200 [PAE3279].
- H2O + NAD(+) + (S)-methylmalonate semialdehyde <-> 2 H(+) + NADH(2-) + methylmalonate(2-) in the intracellular. (S)-Methylmalonate semialdehyde:NAD+ oxidoreductase (EC 1.2.1.3), encoded by PAE_RS08305 [PAE2480].
- 3-hydroxy-2-isobutyrate + NAD(+) <-> H(+) + NADH(2-) + (S)-methylmalonate semialdehyde in the intracellular. 3-Hydroxy-2-methylpropanoate:NAD+ oxidoreductase (EC 1.1.1.31, 1.1.1.35), encoded by PAE_RS03735 [PAE1145].
- H(+) + NADH(2-) + NH4(+) + 4-methyl-2-oxopentanoate <-> L-leucine zwitterion + H2O + NAD(+) in the intracellular. L-leucine:NAD+ oxidoreductase (deaminating) (EC 1.4.1.9), encoded by PAE_RS11255 [PAE3297].
- 4-methyl-2-oxopentanoate + L-glutamate <-> L-leucine zwitterion + 2-oxoglutarate in the intracellular. L-Leucine:2-oxoglutarate aminotransferase (EC 2.6.1.42, 2.6.1.6, 2.6.1.67), encoded by PAE_RS11255 [PAE3297].
- 3-methyl-2-oxobutanoate + L-glutamate <-> L-valine zwitterion + 2-oxoglutarate in the intracellular. L-Valine:2-oxoglutarate aminotransferase (EC 2.6.1.42, 2.6.1.6), encoded by PAE_RS11255 [PAE3297].
- 2-oxoglutarate + L-isoleucine zwitterion <-> (S)-3-methyl-2-oxovalerate + L-glutamate in the intracellular. L-Isoleucine:2-oxoglutarate aminotransferase (EC 2.6.1.42, 2.6.1.67), encoded by PAE_RS11255 [PAE3297].
- H2O + L-isoleucine zwitterion + dioxygen <-> NH4(+) + hydrogen peroxide + (S)-3-methyl-2-oxovalerate in the intracellular. L-Isoleucine:oxygen oxidoreductase (deaminating) (EC 1.4.3.2), encoded by PAE_RS11255 [PAE3297].
- H(+) + NADH(2-) + NH4(+) + 3-methyl-2-oxobutanoate <-> L-valine zwitterion + H2O + NAD(+) in the intracellular. L-Valine:NAD+ oxidoreductase(deaminating) (EC 1.4.1.23, 1.4.1.9), encoded by PAE_RS11255 [PAE3297].
- H(+) + isovaleryl-CoA + FAD <-> H(+) + FADH2 + 3-methylbut-2-enoyl-CoA in the intracellular. 3-methylbutanoyl-CoA:(acceptor) 2,3-oxidoreductase (EC 1.3.8.4, 1.3.8.7, 1.3.99.10, 1.3.99.3), encoded by PAE_RS06790 [PAE2070].

Genes: lpdA, PAE_RS03055, PAE_RS03060, PAE_RS05085, PAE_RS05090, PAE_RS09160, PAE_RS09165, PAE_RS08835, PAE_RS08840, PAE_RS08845, PAE_RS03415, PAE_RS03420, PAE_RS03425, porB, PAE_RS11190, PAE_RS11195, PAE_RS11200, PAE_RS03980, PAE_RS04515, PAE_RS08330, PAE_RS08335, PAE_RS12525, PAE_RS07220, PAE_RS11255, PAE_RS07210, PAE_RS08270, PAE_RS08305, PAE_RS03735, PAE_RS06790